Malonyl-CoA biosynthesis in Entomomonas moraniae

Class: Lipid metabolism. Proteins placed by automatic annotation (unreviewed entries).

Sub-pathway: malonyl-CoA from acetyl-CoA
Step 1 of 1: biotin carboxylase (EC 6.3.4.14). Genes: accC (DM558_08740, A0A3S9XEG9)
  N(6)-biotinyl-L-lysyl-[protein] + hydrogencarbonate + ATP = N(6)-carboxybiotinyl-L-lysyl-[protein] + ADP + phosphate + H(+) [RHEA:13501]
Step 1 of 1: acetyl-CoA carboxytransferase (EC 2.1.3.15). Genes: accD (DM558_05750, A0A3S9XD25), accA (DM558_14220, A0A451EPV8)
  N(6)-carboxybiotinyl-L-lysyl-[protein] + acetyl-CoA = N(6)-biotinyl-L-lysyl-[protein] + malonyl-CoA [RHEA:54728]
